Organism: Carica papaya
Source: MapMan bin assignment (PLAZA 5.0)

Genes assigned to this bin (1):
- Cpa.g.sc1003.1

MapMan bin: Coenzyme metabolism > iron-sulfur cluster assembly machinery > plastidial SUF system > transfer phase > redox-dependent regulator (BolA2)
Identifier: 7.11.1.2.6
Parent bin: Coenzyme metabolism > iron-sulfur cluster assembly machinery > plastidial SUF system > transfer phase
